UDP-alpha-D-glucuronate biosynthesis in Neptunomonas concharum

Class: Nucleotide-sugar biosynthesis. Proteins placed by automatic annotation (unreviewed entries).

Sub-pathway: UDP-alpha-D-glucuronate from UDP-alpha-D-glucose
Step 1 of 1: UDP-glucose 6-dehydrogenase (EC 1.1.1.22). Genes: F0U83_04315 (A0A5P1R9M1)
  UDP-alpha-D-glucose + 2 NAD(+) + H2O = UDP-alpha-D-glucuronate + 2 NADH + 3 H(+) [RHEA:23596]
